Carbohydrate metabolism > fermentation > acetic acid biosynthesis
Aegilops tauschii, MapMan bin assignment (PLAZA 5.0)

Identifier: 3.11.1
Parent bin: Carbohydrate metabolism > fermentation
Child terms with annotated genes: Carbohydrate metabolism > fermentation > acetic acid biosynthesis > pyruvate decarboxylase (PDC) (5); Carbohydrate metabolism > fermentation > acetic acid biosynthesis > alcohol dehydrogenase (ADH) (1); Carbohydrate metabolism > fermentation > acetic acid biosynthesis > aldehyde dehydrogenase (ALDH2B) (1)

Carbohydrate metabolism > fermentation > acetic acid biosynthesis > pyruvate decarboxylase (PDC) (5):
- AET2Gv20165500
- AET2Gv20165700
- AET3Gv20225800
- AET3Gv20226000
- AET4Gv20503400

Carbohydrate metabolism > fermentation > acetic acid biosynthesis > alcohol dehydrogenase (ADH) (1):
- AET5Gv20471000

Carbohydrate metabolism > fermentation > acetic acid biosynthesis > aldehyde dehydrogenase (ALDH2B) (1):
AET7Gv20526800
